AGORA2 Lachnospiraceae nov ERR2221212, a genome-scale metabolic model of Lachnospiraceae nov ERR2221212: subsystems with one or two reactions
Reactions are grouped by the subsystem they have in other AGORA2 strains.

Carbon fixation pathways in prokaryotes
- 3-hydroxypropanoyl-CoA(4-) ⇌ Water + acryloyl-CoA(4-) in the cytoplasm. 3-Hydroxypropionyl-CoA hydro-lyase, encoded by ERR2221212.contigs.RAST.CDS.6917.

Methane metabolism
- D-arabino-6-Phospho-hex-3-ulose ⇌ D-Fructose 6-phosphate in the cytoplasm. 6-phospho-3-hexuloisomerase (EC 5.3.1.27), encoded by ERR2221212.contigs.RAST.CDS.2677.

Glutathione metabolism
- L-cysteinylglycine + Water → L-cysteine + Glycine in the cytoplasm. Alanyl Aminopeptidase (Cys-Gly) (EC 3.4.11.1, 3.4.11.2, 3.4.11.23, 3.4.13.-, 3.4.13.18), encoded by ERR2221212.contigs.RAST.CDS.4621 or ERR2221212.contigs.RAST.CDS.9 or ERR2221212.contigs.RAST.CDS.3003 or ERR2221212.contigs.RAST.CDS.2849.
- L-cysteinylglycine + L-glutamate → Reduced glutathione + Water in the cytoplasm. Gamma-glutamyltransferase (EC 2.3.2.2), no gene assigned.

Biotin metabolism
- Holocarboxylase (biotin covalent bound to Lys residue of apoC) + ATP + Bicarbonate → ADP + Carboxybiotin-carboxyl-carrier protein + proton + hydrogenphosphate in the cytoplasm. biotin-carboxyl-carrier-protein:carbon-dioxide ligase (ADP-forming), encoded by ERR2221212.contigs.RAST.CDS.2894 and ERR2221212.contigs.RAST.CDS.6370 and unknown gene and (ERR2221212.contigs.RAST.CDS.6372 or ERR2221212.contigs.RAST.CDS.6910).
- S-Adenosyl-L-methionine + Dethiobiotin + Sulfur → Biotin + 5-Deoxyadenosine + proton + L-methionine in the cytoplasm. Biotin synthase (EC 2.8.1.6), encoded by ERR2221212.contigs.RAST.CDS.5148.

Benzoate degradation
- 2-Carboxy-2,5-dihydro-5-oxofuran-2-acetate + proton → 5-Oxo-4,5-dihydrofuran-2-acetate + Carbon dioxide in the cytoplasm. 4-carboxymuconolactone decarboxylase (EC 4.1.1.44), encoded by ERR2221212.contigs.RAST.CDS.684 or ERR2221212.contigs.RAST.CDS.6217.

Nucleotide sugar metabolism
- dTTP + D-Glucose 1-phosphate + proton → dTDP-glucose(2-) + Diphosphate in the cytoplasm. Glucose-1-Phosphate Thymidylyltransferase (EC 2.7.7.24), encoded by ERR2221212.contigs.RAST.CDS.2565.
- dTDP-glucose(2-) → dTDP-4-dehydro-6-deoxy-alpha-D-glucose(2-) + Water in the cytoplasm. DTDPglucose 4, 6-Dehydratase (EC 4.2.1.46), encoded by ERR2221212.contigs.RAST.CDS.2564 or ERR2221212.contigs.RAST.CDS.5418.

tRNA Charging
- ATP + L-glutamate + tRNA (Glu) → AMP + L-Glutamyl-tRNA(Glu) + Diphosphate in the cytoplasm. Glutamyl-tRNA synthetase (EC 6.1.1.17), encoded by ERR2221212.contigs.RAST.CDS.1799.

Squalene and cholesterol synthesis
- Coenzyme A + proton + Hydroxymethylglutaryl-CoA ⇌ Acetoacetyl-CoA + Acetyl-CoA + Water in the cytoplasm. Hydroxymethylglutaryl CoA synthase (EC 2.3.3.10), encoded by ERR2221212.contigs.RAST.CDS.6921.
- Isopentenyl diphosphate ⇌ Dimethylallyl diphosphate in the cytoplasm. Isopentenyl-Diphosphate D-Isomerase (EC 5.3.3.2), encoded by ERR2221212.contigs.RAST.CDS.4477.

Biosynthesis of siderophore group nonribosomal peptides
- Water + Isochorismate → 2,3-Dihydro-2,3-dihydroxybenzoate + Pyruvate in the cytoplasm. isochorismatase (EC 3.3.2.1), encoded by ERR2221212.contigs.RAST.CDS.964.
- Isochorismate → Pyruvate + Salicylic acid, o-Hydroxybenzoic acid in the cytoplasm. Isochorismate pyruvate-lyase (salicylate-forming) (EC 4.1.99.-), encoded by ERR2221212.contigs.RAST.CDS.6480.

Nitrogen metabolism
- 16 ATP + 8 Reduced ferredoxin + 16 Water + 2 Nitrogen → 16 ADP + 8 Oxidized ferredoxin + 2 Hydrogen + 12 proton + 4 Ammonium + 16 hydrogenphosphate in the cytoplasm. Nitrogenase (EC 1.19.6.1), encoded by ERR2221212.contigs.RAST.CDS.1668.

Naphthalene degradation
- 2-Methylnaphthalene + Fumarate → Naphthyl-2-methyl-succinic acid in the cytoplasm. Spore photoproduct lyase (EC 4.1.99.-), encoded by ERR2221212.contigs.RAST.CDS.6480.
- Naphthyl-2-methyl-succinic acid + Succinyl-CoA ⇌ Naphthyl-2-methyl-succinyl-CoA + Succinate in the cytoplasm. Acetyl-CoA:acetoacetyl-CoA transferase, alpha subunit (EC 2.8.3.8) (EC 2.8.3.-), encoded by unknown gene and (ERR2221212.contigs.RAST.CDS.6762 or ERR2221212.contigs.RAST.CDS.6763 or ERR2221212.contigs.RAST.CDS.6765 or ERR2221212.contigs.RAST.CDS.4998 or ERR2221212.contigs.RAST.CDS.6764 or ERR2221212.contigs.RAST.CDS.500).

Oxidative phosphorylation
- Water + Diphosphate → proton + 2 hydrogenphosphate in the cytoplasm. Inorganic Diphosphatase (EC 3.6.1.1), encoded by ERR2221212.contigs.RAST.CDS.788 or ERR2221212.contigs.RAST.CDS.2092.

Lipoate metabolism
- ATP + Lipoate ⇌ lipoyl-AMP(1-) + Diphosphate in the cytoplasm. RE1944 (EC 2.3.1.65), encoded by ERR2221212.contigs.RAST.CDS.5948.

Selenoamino acid metabolism
- ATP + Water + Selenide → AMP + hydrogenphosphate + Selenophosphate in the cytoplasm. Selenophosphate Synthase (EC 2.7.9.3), encoded by ERR2221212.contigs.RAST.CDS.3317.

ROS detoxification
- 2 proton + 2 superoxide → Hydrogen peroxide + O2 in the cytoplasm. Superoxide Dismutase (EC 1.15.1.1), encoded by ERR2221212.contigs.RAST.CDS.283.
- Hydrogen peroxide + Reduced thioredoxin → 2 Water + Oxidized thioredoxin in the cytoplasm. hydrogen peroxide reductase (thioredoxin) (EC 1.11.1.7), encoded by ERR2221212.contigs.RAST.CDS.519 or ERR2221212.contigs.RAST.CDS.6338 or ERR2221212.contigs.RAST.CDS.3316.

Others
- Water + Peptide-L-methionine + Oxidized thioredoxin ⇌ Peptide-L-methionine (R)-S-oxide + Reduced thioredoxin in the cytoplasm. Peptide-methionine thioredoxin-disulfide S-oxidoreductase, encoded by ERR2221212.contigs.RAST.CDS.7142.

Sulfur metabolism
- proton + Nicotinamide adenine dinucleotide phosphate - reduced + Oxidized thioredoxin ⇌ Nicotinamide adenine dinucleotide phosphate + Reduced thioredoxin in the cytoplasm. Thioredoxin reductase (EC 1.8.1.9), encoded by ERR2221212.contigs.RAST.CDS.6337 or ERR2221212.contigs.RAST.CDS.2507 or ERR2221212.contigs.RAST.CDS.5838.